Organism: Trochodendron aralioides
Source: MapMan bin assignment (PLAZA 5.0)

Genes assigned to this bin (2):
- TAR623G0817
- TAR369G0771

MapMan bin: Phytohormone action > jasmonic acid > perception and signal transduction > receptor complex > component COI
Identifier: 11.7.2.1.1
Parent bin: Phytohormone action > jasmonic acid > perception and signal transduction > receptor complex
